Folate Metabolism in Ruegeria halocynthiae MOLA R1 13b
Subsystem of EMBL GEMs Ruegeria halocynthiae MOLA R1 13b, a genome-scale metabolic model of Ruegeria halocynthiae MOLA R1 13b. It holds 12 reactions and 12 genes.
The model file names no subsystems; reactions are grouped by the subsystem or pathway that their identifiers have in BiGG, VMH, KEGG or MetaCyc, so a group may be only a fragment of its pathway.

1. Formate-tetrahydrofolate ligase, EC 6.3.4.3
   ATP + Formate + 5,6,7,8-Tetrahydrofolate => 10-Formyltetrahydrofolate + ADP + Phosphate  (cytosol)
   Genes: WP_037310733.1

2. Methenyltetrahydrofolate cyclohydrolase, EC 3.5.4.9
   H2O + 5,10-Methenyltetrahydrofolate <=> 10-Formyltetrahydrofolate + H+  (cytosol)
   Genes: WP_037310733.1 or WP_037311967.1

3. Glycolaldehyde dehydrogenase, EC 1.2.1.21
   Glycolaldehyde + H2O + NAD+ => Glycolate + 2 H+ + NADH  (cytosol)
   Genes: WP_037307188.1 or WP_037310244.1 or WP_037313618.1

4. 2-amino-4-hydroxy-6-hydroxymethyldihydropteridine diphosphokinase
   ATP + 2 Amino 4 hydroxy 6 hydroxymethyl 7 8 dihydropteridine => AMP + H+ + 2 Amino 4 hydroxy 6 hydroxymethyl 7 8 dihydropteridine diphosphate  (cytosol)
   Genes: WP_037311147.1

5. Dihydropteroate synthase, EC 2.5.1.15
   4-Aminobenzoate + 2 Amino 4 hydroxy 6 hydroxymethyl 7 8 dihydropteridine diphosphate => Dihydropteroate + Diphosphate  (cytosol)
   Genes: WP_037307495.1 or WP_037311147.1

6. Methylenetetrahydrofolate dehydrogenase (NADP), EC 1.5.1.5
   5,10-Methylenetetrahydrofolate + NADP+ <=> 5,10-Methenyltetrahydrofolate + NADPH  (cytosol)
   Genes: WP_037311967.1

7. Tetrahydrofolate aminomethyltransferase, EC 2.1.2.10
   H2O + 5,10-Methenyltetrahydrofolate => 5-Formyltetrahydrofolate + H+  (cytosol)
   Genes: WP_037310459.1

8. Aminomethyltransferase, EC 2.1.2.10
   5-Formyltetrahydrofolate + H+ => H2O + 5,10-Methenyltetrahydrofolate  (cytosol)
   Genes: WP_037308221.1 or WP_037315107.1

9. 5 formethyltetrahydrofolate cyclo ligase, EC 6.3.3.2
   5-Formyltetrahydrofolate + ATP => ADP + 5,10-Methenyltetrahydrofolate + Phosphate  (cytosol)
   Genes: WP_037308221.1

10. Methylenetetrahydrofolate dehydrogenase  NAD, EC 1.5.1.15
   5,10-Methylenetetrahydrofolate + NAD+ => 5,10-Methenyltetrahydrofolate + NADH  (cytosol)
   Genes: WP_037316667.1

11. 5,10-methylenetetrahydrofolate reductase (NADH), EC 1.5.1.20
   2 H+ + 5,10-Methylenetetrahydrofolate + NADH => 5-Methyltetrahydrofolate + NAD+  (cytosol)
   Genes: WP_037308370.1

12. 5,10-methylenetetrahydrofolate reductase (NADH), EC 1.5.1.20
   H+ + 5,10-Methylenetetrahydrofolate + NADH => 5-Methyltetrahydrofolate + NAD+  (cytosol)
   Genes: WP_037308370.1

Genes: WP_037307495.1, WP_037311147.1, WP_037308221.1, WP_037315107.1, WP_037310733.1, WP_037307188.1, WP_037310244.1, WP_037313618.1, WP_037311967.1, WP_037316667.1, WP_037308370.1, WP_037310459.1